Dimethylallyl diphosphate biosynthesis in Streptomyces roseirectus

Class: Isoprenoid biosynthesis. Proteins placed by automatic annotation (unreviewed entries).

Sub-pathway: dimethylallyl diphosphate from (2E)-4-hydroxy-3-methylbutenyl diphosphate
Step 1 of 1: 4-hydroxy-3-methylbut-2-enyl diphosphate reductase (EC 1.17.7.4). Genes: ispH (IAG44_07810, A0A7H0I985), ispH (IAG44_14015, A0A7H0ISI4)
  dimethylallyl diphosphate + 2 oxidized [2Fe-2S]-[ferredoxin] + H2O = (2E)-4-hydroxy-3-methylbut-2-enyl diphosphate + 2 reduced [2Fe-2S]-[ferredoxin] + 2 H(+) [RHEA:24825]
  isopentenyl diphosphate + 2 oxidized [2Fe-2S]-[ferredoxin] + H2O = (2E)-4-hydroxy-3-methylbut-2-enyl diphosphate + 2 reduced [2Fe-2S]-[ferredoxin] + 2 H(+) [RHEA:24488]

Sub-pathway: dimethylallyl diphosphate from isopentenyl diphosphate
Step 1 of 1: isopentenyl-diphosphate Delta-isomerase (EC 5.3.3.2). Genes: idi (IAG44_06265, A0A7H0I8G8)
  isopentenyl diphosphate = dimethylallyl diphosphate [RHEA:23284]
